RNA processing > pre-mRNA splicing > U2-type-intron-specific major spliceosome > U2 small nuclear ribonucleoprotein particle (snRNP) > splicing factor 3A complex > component SF3A3
Trifolium pratense, MapMan bin assignment (PLAZA 5.0)

Identifier: 16.2.1.2.3.3
Parent bin: RNA processing > pre-mRNA splicing > U2-type-intron-specific major spliceosome > U2 small nuclear ribonucleoprotein particle (snRNP) > splicing factor 3A complex

Genes assigned to this bin (2):
- TPR.G383
- TPR.G17291
